One subsystem of 2838238.5 (emmamglass/PATHGENN), a genome-scale metabolic model of Leptospira sp. mild_001: 3 reactions and 5 genes.
The model file names no subsystems; reactions are grouped by the subsystem or pathway that their identifiers have in BiGG, VMH, KEGG or MetaCyc, so a group may be only a fragment of its pathway.
The model names genes by KEGG entries, such as ntp:CRH09_03300. These are probably homologs, not this organism's own genes.

1. 3-Hydroxy-9,10-Secoandrosta-1,3,5(10)-Triene-9,17-Dione,Fmnh2:Oxygen Oxidoreductase, EC 1.14.14.12
   3-HSA + O2 + FMNH2 → 3,4-Dihydroxy-9,10-secoandrosta-1,3,5(10)-triene-9,17-dione + H2O + FMN  (cytosol)
   Genes: ntp:CRH09_03300

2. Cholesterol:oxygen oxidoreductase, EC 1.1.3.6
   Cholesterol + O2 → Cholestenone + H2O2  (cytosol)
   Genes: lil:LA_3999 or lil:LA_4009 or lic:LIC_13194

3. Cholesterol:Nad+ 3-Oxidoreductase, EC 1.1.1.145, 5.3.3.1
   NAD + Cholesterol ⇌ NADH + H+ + Cholestenone  (cytosol)
   Genes: mhad:B586_07090

Subsystem: Steroid degradation